Organism: Cicer arietinum
Source: PlantRegMap
Method: promoter motif matches that lie in conserved elements or pass the FunTFBS conservation filter

Targets with a functional binding site (FunTFBS) (57):
LOC101488431, LOC101488549, LOC101488571, LOC101488833, LOC101489158, LOC101489547, LOC101490065, LOC101490187, LOC101491474, LOC101491969, LOC101492122, LOC101492514, LOC101492674, LOC101493442, LOC101493724, LOC101494045, LOC101494177, LOC101494255, LOC101494321, LOC101495375, LOC101497140, LOC101497372, LOC101497762, LOC101498018, LOC101498233,
LOC101498331, LOC101498710, LOC101499112, LOC101499292, LOC101500157, LOC101500723, LOC101501464, LOC101501576, LOC101501871, LOC101502223, LOC101502394, LOC101502440, LOC101502929, LOC101503606, LOC101503880, LOC101504403, LOC101504728, LOC101506272, LOC101506923, LOC101506939, LOC101507284, LOC101508112, LOC101508567, LOC101508897, LOC101509266,
LOC101510672, LOC101511799, LOC101512541, LOC101514438, LOC101515079, LOC101515224, LOC105852143

Targets with a motif in a conserved element (146):
LOC101508774, LOC101490362, LOC101509894, LOC101498838, LOC101502158, LOC101510339, LOC101500792, LOC101502255, LOC101506588, LOC101506568, LOC101507664, LOC101508753, LOC105853009, LOC101512772, LOC101506233, LOC101490478, LOC101504227, LOC105851852, LOC101496613, LOC101508232, LOC101506590, LOC101506903, LOC101505812, LOC101499384, LOC105851079,
LOC101495906, LOC101498221, LOC101508980, LOC101514880, LOC101507827, LOC101501312, TRNAH-GUG, LOC101490889, LOC101505234, LOC101494788, LOC101515730, LOC101510081, LOC105852402, LOC101489402, LOC101489970, PAD1, LOC101495076, LOC101512115, LOC101488341, LOC101497802, LOC101507198, LOC101509739, LOC101492061, LOC101497213, LOC101512743,
LOC101489748, LOC101510659, LOC101513277, LOC101504390, LOC101502683, LOC101502535, LOC101489326, LOC101508256, LOC101507083, LOC101509166, LOC101491886, LOC101495071, LOC101494594, LOC101502213, LOC101510814, TRNAM-CAU, LOC105852479, LOC101488552, LOC101490099, LOC101513526, CDPK1, LOC101510818, LOC101499628, LOC101496912, LOC101510826,
LOC101500458, LOC101492223, LOC101497345, LOC101505139, LOC101505811, LOC101492775, LOC101515484, TRNAQ-UUG, LOC101504495, LOC101503412, LOC101508366, LOC101492182, LOC101491552, LOC101509507, LOC101514201, LOC101492093, ALDC, LOC101501000, LOC101506095, LOC101497543, LOC101514407, LOC101506349, LOC101493056, LOC101507516, LOC101493189,
LOC101493199, LOC101513827, LOC101514507, LOC101503936, LOC101512214, LOC101497242, LOC101488600, LOC101501113, LOC101493626, LOC101501945, LOC101514604, LOC101502969, LOC101515199, LOC101494885, ndhD, LOC101488390, LOC101501672, LOC101498771, LOC101511999, LOC101495568, LOC101495264, LOC101509793, LOC101495325, LOC101506350, LOC101512978,
LOC101504687, LOC101497418, LOC101495671, LOC101501885, LOC101499757, LOC101492867, LOC101495163, LOC101494372, LOC101495774, LOC101500998, LOC101502451, LOC101503081, LOC101495587, TRNAF-GAA, TRNAY-GUA, LOC101502404, LOC101511644, LOC101515152, LOC101494180, LOC101497091, LOC101499349

Regulon: LOC101502820 targets
